A KEGG organism pathway
Organism: Carnobacterium viridans (Prokaryotes > Bacteria > Bacilli > Carnobacterium)
Derived from the reference map by orthology, which does not show that the pathway is active here.

Reaction sequence 1
1) alpha-D-Glucose => alpha-D-Glucose 6-phosphate. ATP + alpha-D-Glucose <=> ADP + alpha-D-Glucose 6-phosphate (R01786, EC 2.7.1.2). Catalysed by glucokinase: LHA31_00255.
2) alpha-D-Glucose 6-phosphate <=> D-Fructose 6-phosphate (R13199, EC 5.3.1.9). Catalysed by glucose-6-phosphate isomerase: LHA31_04405.
3) D-Fructose 6-phosphate => D-Fructose 1,6-bisphosphate. ATP + D-Fructose 6-phosphate <=> ADP + D-Fructose 1,6-bisphosphate (R00756, EC 2.7.1.11). Catalysed by 6-phosphofructokinase 1: pfkA (LHA31_01715).
4) D-Fructose 1,6-bisphosphate <=> Glycerone phosphate + D-Glyceraldehyde 3-phosphate (R01068, EC 4.1.2.13). Catalysed by fructose-bisphosphate aldolase, class I: LHA31_09000.
5) Glycerone phosphate <=> D-Glyceraldehyde 3-phosphate. D-Glyceraldehyde 3-phosphate <=> Glycerone phosphate (R01015, EC 5.3.1.1). Catalysed by triosephosphate isomerase (TIM): tpiA (LHA31_05130).
6) D-Glyceraldehyde 3-phosphate <=> 3-Phospho-D-glyceroyl phosphate. D-Glyceraldehyde 3-phosphate + Orthophosphate + NAD+ <=> 3-Phospho-D-glyceroyl phosphate + NADH + H+ (R01061, EC 1.2.1.12). Catalysed by glyceraldehyde 3-phosphate dehydrogenase (phosphorylating): gap (LHA31_05140), gap (LHA31_07455), gap (LHA31_08110).
7) 3-Phospho-D-glyceroyl phosphate <=> 3-Phospho-D-glycerate. ATP + 3-Phospho-D-glycerate <=> ADP + 3-Phospho-D-glyceroyl phosphate (R01512, EC 2.7.2.3). Catalysed by phosphoglycerate kinase: LHA31_05135.
8) 3-Phospho-D-glycerate <=> 2-Phospho-D-glycerate. 2-Phospho-D-glycerate <=> 3-Phospho-D-glycerate (R01518, EC 5.4.2.11, 5.4.2.12). Catalysed by 2,3-bisphosphoglycerate-dependent phosphoglycerate mutase: LHA31_08430, gpmA (LHA31_09995); 2,3-bisphosphoglycerate-independent phosphoglycerate mutase: gpmI (LHA31_05125).
9) 2-Phospho-D-glycerate <=> Phosphoenolpyruvate. 2-Phospho-D-glycerate <=> Phosphoenolpyruvate + H2O (R00658, EC 4.2.1.11). Catalysed by enolase 1/2/3: eno (LHA31_05120).
10) Phosphoenolpyruvate => Pyruvate. ATP + Pyruvate <=> ADP + Phosphoenolpyruvate (R00200, EC 2.7.1.40). Catalysed by pyruvate kinase: pyk (LHA31_01710).

Reaction sequence 2
1) Pyruvate + Thiamin diphosphate => 2-(alpha-Hydroxyethyl)thiamine diphosphate. Pyruvate + Thiamin diphosphate <=> 2-(alpha-Hydroxyethyl)thiamine diphosphate + CO2 (R00014, EC 1.2.4.1). Catalysed by pyruvate dehydrogenase E1 component subunit alpha: pdhA (LHA31_02175); pyruvate dehydrogenase E1 component subunit beta: LHA31_02170.
2) 2-(alpha-Hydroxyethyl)thiamine diphosphate + Enzyme N6-(lipoyl)lysine <=> [Dihydrolipoyllysine-residue acetyltransferase] S-acetyldihydrolipoyllysine + Thiamin diphosphate (R03270, EC 1.2.4.1). Catalysed by pyruvate dehydrogenase E1 component subunit alpha: pdhA; pyruvate dehydrogenase E1 component subunit beta: LHA31_02170.
3) [Dihydrolipoyllysine-residue acetyltransferase] S-acetyldihydrolipoyllysine <=> Acetyl-CoA + Enzyme N6-(dihydrolipoyl)lysine. Acetyl-CoA + Enzyme N6-(dihydrolipoyl)lysine <=> CoA + [Dihydrolipoyllysine-residue acetyltransferase] S-acetyldihydrolipoyllysine (R02569, EC 2.3.1.12). Catalysed by pyruvate dehydrogenase E2 component (dihydrolipoyllysine-residue acetyltransferase): LHA31_02160.
* Alternative to steps 1-3: Pyruvate => Acetyl-CoA. Pyruvate + CoA + NAD+ <=> Acetyl-CoA + CO2 + NADH + H+ (R00209, EC 1.2.1.104). Catalysed by pyruvate dehydrogenase E1 component subunit alpha: pdhA; pyruvate dehydrogenase E1 component subunit beta: LHA31_02170; dihydrolipoyl dehydrogenase: lpdA (LHA31_02155), lpdA (LHA31_11915); pyruvate dehydrogenase E2 component (dihydrolipoyllysine-residue acetyltransferase): LHA31_02160.
4) Enzyme N6-(dihydrolipoyl)lysine <=> Enzyme N6-(lipoyl)lysine. Enzyme N6-(dihydrolipoyl)lysine + NAD+ <=> Enzyme N6-(lipoyl)lysine + NADH + H+ (R07618, EC 1.8.1.4). Catalysed by dihydrolipoyl dehydrogenase: lpdA.

Further reactions
* Oxaloacetate => Phosphoenolpyruvate. ATP + Oxaloacetate <=> ADP + Phosphoenolpyruvate + CO2 (R00341, EC 4.1.1.49). Catalysed by phosphoenolpyruvate carboxykinase (ATP): LHA31_00080.
* alpha-D-Glucose <=> beta-D-Glucose (R01602, EC 5.1.3.3). Catalysed by aldose 1-epimerase: LHA31_00865, LHA31_08565.
* beta-D-Glucose => beta-D-Glucose 6-phosphate. ATP + beta-D-Glucose <=> ADP + beta-D-Glucose 6-phosphate (R01600, EC 2.7.1.2). Catalysed by glucokinase: LHA31_00255.
* alpha-D-Glucose 6-phosphate <=> beta-D-Glucose 6-phosphate (R02739, EC 5.3.1.9). Catalysed by glucose-6-phosphate isomerase: LHA31_04405.
* alpha-D-Glucose 6-phosphate <=> beta-D-Fructose 6-phosphate (R02740, EC 5.3.1.9). Catalysed by glucose-6-phosphate isomerase: LHA31_04405.
* Pyruvate <=> Phosphoenolpyruvate. ATP + Pyruvate + H2O <=> AMP + Phosphoenolpyruvate + Orthophosphate (R00199, EC 2.7.9.2). Catalysed by pyruvate, water dikinase: LHA31_07960, LHA31_07980.
* Acetaldehyde <=> Acetate. Acetaldehyde + NAD+ + H2O <=> Acetate + NADH + H+ (R00710, EC 1.2.1.3). Catalysed by aldehyde dehydrogenase (NAD+): LHA31_09540.
* (S)-Lactate <=> Pyruvate. (S)-Lactate + NAD+ <=> Pyruvate + NADH + H+ (R00703, EC 1.1.1.27). Catalysed by L-lactate dehydrogenase: LHA31_02150, LHA31_06135.
* Ethanol <=> Acetaldehyde. Ethanol + NAD+ <=> Acetaldehyde + NADH + H+ (R00754, EC 1.1.1.1). Catalysed by S-(hydroxymethyl)glutathione dehydrogenase / alcohol dehydrogenase: LHA31_06305, LHA31_06410, LHA31_07900; acetaldehyde dehydrogenase / alcohol dehydrogenase: adhE (LHA31_03490).
* D-Glucose 1-phosphate <=> alpha-D-Glucose 6-phosphate (R00959, EC 5.4.2.2). Catalysed by phosphoglucomutase: LHA31_05185.
* D-Glucose => alpha-D-Glucose 6-phosphate. Protein N(pi)-phospho-L-histidine + D-Glucose <=> Protein histidine + alpha-D-Glucose 6-phosphate (R02738, EC 2.7.1.199). Catalysed by sugar PTS system EIIA component: LHA31_06675, LHA31_10670; maltose/glucose PTS system EIICB component: LHA31_09470, ptsG (LHA31_10475); glucose PTS system EIICBA or EIICB component: LHA31_01805.
* Salicin => Salicin 6-phosphate. Protein N(pi)-phospho-L-histidine + Salicin <=> Protein histidine + Salicin 6-phosphate (R04394, EC 2.7.1.-). Catalysed by sugar PTS system EIIA component: LHA31_06675, LHA31_10670.
* Salicin 6-phosphate => beta-D-Glucose 6-phosphate. Salicin 6-phosphate + H2O <=> Salicyl alcohol + beta-D-Glucose 6-phosphate (R05134, EC 3.2.1.86). Catalysed by 6-phospho-beta-glucosidase: LHA31_04875; 6-phospho-beta-glucosidase: LHA31_02190, LHA31_06020, ascB (LHA31_06025), LHA31_06375, LHA31_09410, LHA31_09440.
* Arbutin => Arbutin 6-phosphate. Protein N(pi)-phospho-L-histidine + Arbutin <=> Protein histidine + Arbutin 6-phosphate (R05132, EC 2.7.1.-). Catalysed by sugar PTS system EIIA component: LHA31_06675, LHA31_10670.
* Arbutin 6-phosphate => beta-D-Glucose 6-phosphate. Arbutin 6-phosphate + H2O <=> Hydroquinone + beta-D-Glucose 6-phosphate (R05133, EC 3.2.1.86). Catalysed by 6-phospho-beta-glucosidase: LHA31_04875; 6-phospho-beta-glucosidase: LHA31_02190, LHA31_06020, ascB, LHA31_06375, LHA31_09410, LHA31_09440.

Compounds on the reference map, across all species
Pyruvate; Acetyl-CoA; D-Glucose; Acetate; Oxaloacetate; Thiamin diphosphate; Phosphoenolpyruvate; Acetaldehyde; D-Fructose 6-phosphate; D-Glucose 1-phosphate; Glycerone phosphate; D-Glyceraldehyde 3-phosphate; (S)-Lactate; 3-Phospho-D-glycerate; beta-D-Glucose; 3-Phospho-D-glyceroyl phosphate; alpha-D-Glucose; D-Fructose 1,6-bisphosphate; Ethanol; 2-Phospho-D-glycerate; alpha-D-Glucose 6-phosphate; 2,3-Bisphospho-D-glycerate; beta-D-Glucose 6-phosphate; Salicin; 2-(alpha-Hydroxyethyl)thiamine diphosphate; Arbutin; Arbutin 6-phosphate; Salicin 6-phosphate; Enzyme N6-(lipoyl)lysine; Enzyme N6-(dihydrolipoyl)lysine; [Dihydrolipoyllysine-residue acetyltransferase] S-acetyldihydrolipoyllysine

Name of this pathway: Glycolysis / Gluconeogenesis - Carnobacterium viridans
KEGG pathway cvd00010
Class: Metabolism > Carbohydrate metabolism

Glycolysis is the process of converting glucose into pyruvate and generating small amounts of ATP (energy) and NADH (reducing power). It is a central pathway that produces important precursor metabolites: six-carbon compounds of glucose-6P and fructose-6P and three-carbon compounds of glycerone-P, glyceraldehyde-3P, glycerate-3P, phosphoenolpyruvate, and pyruvate. Acetyl-CoA, another important precursor metabolite, is produced by oxidative decarboxylation of pyruvate. When the enzyme genes of this pathway are examined in completely sequenced genomes, the reaction steps of three-carbon compounds from glycerone-P to pyruvate form a conserved core module, which is found in almost all organisms and which sometimes contains operon structures in bacterial genomes. Gluconeogenesis is a synthesis pathway of glucose from noncarbohydrate precursors. It is essentially a reversal of glycolysis with minor variations of alternative paths.

Modules complete in this genome
* Glycolysis, core module involving three-carbon compounds (M00002)
* Glycolysis (Embden-Meyerhof pathway), glucose => pyruvate (M00001)
* Pyruvate oxidation, pyruvate => acetyl-CoA (M00307)

Related pathways
* Citrate cycle (TCA cycle); Pentose phosphate pathway; Starch and sucrose metabolism; Pyruvate metabolism; Propanoate metabolism; Carbon fixation by Calvin cycle
